Pathway: Lysine degradation - Cellulosilyticum lentocellum
KEGG pathway cle00310
Organism: Cellulosilyticum lentocellum (Prokaryotes > Bacteria > Clostridia > Cellulosilyticum)
Derived from the reference map by orthology, which does not show that the pathway is active here.
Class: Metabolism > Amino acid metabolism

Reactions:
  L-Lysine <=> D-Lysine (R00460, EC 5.1.1.10). Catalysed by amino-acid racemase: Clole_3954.
  4-Trimethylammoniobutanal => 4-Trimethylammoniobutanoate. 4-Trimethylammoniobutanal + NAD+ + H2O <=> 4-Trimethylammoniobutanoate + NADH + H+ (R03283, EC 1.2.1.3). Catalysed by aldehyde dehydrogenase (NAD+): Clole_2175.
